# RNA biosynthesis > RNA polymerase III-dependent transcription > TFIIIf transcription factor heterodimer > large subunit NRPC14

Organism: Beta vulgaris subsp. vulgaris
Source: MapMan bin assignment (MapMan store resource 534)

Genes assigned to this bin (3):
- bv3_067900_hruj
- bv3_067920_hyxo
- bv_000960_hssc

Identifier: 15.4.6.2
Parent bin: RNA biosynthesis > RNA polymerase III-dependent transcription > TFIIIf transcription factor heterodimer
